A KEGG organism pathway
Organism: Mycolicibacterium tokaiense (Prokaryotes > Bacteria > Actinomycetota > Mycolicibacterium)
Genes are placed on KEGG's reference pathway by orthology. The organism may not use every step.

Reaction sequence 1
1) Pyruvate + Thiamin diphosphate => 2-(alpha-Hydroxyethyl)thiamine diphosphate. Pyruvate + Thiamin diphosphate <=> 2-(alpha-Hydroxyethyl)thiamine diphosphate + CO2 (R00014, EC 1.2.4.1). Catalysed by pyruvate dehydrogenase E1 component: MTOK_12100, aceE (MTOK_56230).
2) 2-(alpha-Hydroxyethyl)thiamine diphosphate + Enzyme N6-(lipoyl)lysine <=> [Dihydrolipoyllysine-residue acetyltransferase] S-acetyldihydrolipoyllysine + Thiamin diphosphate (R03270, EC 1.2.4.1). Catalysed by pyruvate dehydrogenase E1 component: MTOK_12100, aceE.
3) [Dihydrolipoyllysine-residue acetyltransferase] S-acetyldihydrolipoyllysine <=> Acetyl-CoA + Enzyme N6-(dihydrolipoyl)lysine. Acetyl-CoA + Enzyme N6-(dihydrolipoyl)lysine <=> CoA + [Dihydrolipoyllysine-residue acetyltransferase] S-acetyldihydrolipoyllysine (R02569, EC 2.3.1.12). Catalysed by pyruvate dehydrogenase E2 component (dihydrolipoyllysine-residue acetyltransferase): MTOK_25440, MTOK_55320.
Alternative to steps 1-3: Pyruvate => Acetyl-CoA. Pyruvate + CoA + NAD+ <=> Acetyl-CoA + CO2 + NADH + H+ (R00209, EC 1.2.1.104). Catalysed by pyruvate dehydrogenase E1 component: MTOK_12100, aceE; dihydrolipoyl dehydrogenase: lpdA (MTOK_29230); pyruvate dehydrogenase E2 component (dihydrolipoyllysine-residue acetyltransferase): MTOK_25440, MTOK_55320. Alternatively: 2 Reduced ferredoxin + Acetyl-CoA + CO2 + 2 H+ <=> 2 Oxidized ferredoxin + Pyruvate + CoA (R01196, EC 1.2.7.11). Catalysed by 2-oxoglutarate/2-oxoacid ferredoxin oxidoreductase subunit alpha: MTOK_60100; 2-oxoglutarate/2-oxoacid ferredoxin oxidoreductase subunit beta: MTOK_60090.
4) Enzyme N6-(dihydrolipoyl)lysine <=> Enzyme N6-(lipoyl)lysine. Enzyme N6-(dihydrolipoyl)lysine + NAD+ <=> Enzyme N6-(lipoyl)lysine + NADH + H+ (R07618, EC 1.8.1.4). Catalysed by dihydrolipoyl dehydrogenase: lpdA.

Reaction sequence 2
1) Acetyl-CoA <=> Acetyl phosphate. Acetyl-CoA + Orthophosphate <=> CoA + Acetyl phosphate (R00230, EC 2.3.1.8). Catalysed by phosphate acetyltransferase: pta (MTOK_07430).
2) Acetyl phosphate <=> Acetate. ATP + Acetate <=> ADP + Acetyl phosphate (R00315, EC 2.7.2.1). Catalysed by acetate kinase: ackA (MTOK_07420).

Reaction sequence 3
1) Phosphoenolpyruvate + CO2 => Oxaloacetate. Orthophosphate + Oxaloacetate <=> H2O + Phosphoenolpyruvate + CO2 (R00345, EC 4.1.1.31). Catalysed by phosphoenolpyruvate carboxylase: ppc (MTOK_44270).
2) Oxaloacetate <=> (S)-Malate. (S)-Malate + NAD+ <=> Oxaloacetate + NADH + H+ (R00342, EC 1.1.1.37). Catalysed by malate dehydrogenase: mdh (MTOK_34900).

Further reactions
Pyruvate <=> Phosphoenolpyruvate. ATP + Pyruvate + H2O <=> AMP + Phosphoenolpyruvate + Orthophosphate (R00199, EC 2.7.9.2). Catalysed by pyruvate, water dikinase: MTOK_50450.
Phosphoenolpyruvate => Pyruvate. ATP + Pyruvate <=> ADP + Phosphoenolpyruvate (R00200, EC 2.7.1.40). Catalysed by pyruvate kinase: pyk (MTOK_45540).
Acetyl phosphate => Acetate. Acetyl phosphate + H2O <=> Acetate + Orthophosphate (R00317, EC 3.6.1.7). Catalysed by acylphosphatase: acyP (MTOK_39870).
Acetate <=> Acetyl-CoA. ATP + Acetate + CoA <=> ADP + Acetyl-CoA + Orthophosphate (R00229, EC 6.2.1.13). Catalysed by acetate---CoA ligase (ADP-forming): MTOK_00360, MTOK_51940.
Acetate <=> Acetyl adenylate. ATP + Acetate <=> Diphosphate + Acetyl adenylate (R00316, EC 6.2.1.1). Catalysed by acetyl-CoA synthetase: MTOK_20790, MTOK_26430.
Acetyl adenylate <=> Acetyl-CoA. Acetyl adenylate + CoA <=> AMP + Acetyl-CoA (R00236, EC 6.2.1.1). Catalysed by acetyl-CoA synthetase: MTOK_20790, MTOK_26430.
Acetyl-CoA => Acetoacetyl-CoA. 2 Acetyl-CoA <=> CoA + Acetoacetyl-CoA (R00238, EC 2.3.1.9). Catalysed by acetyl-CoA C-acetyltransferase: MTOK_01090, MTOK_02320, MTOK_05470, MTOK_10260, MTOK_23030, MTOK_25660, MTOK_27880, MTOK_48670, MTOK_50130, MTOK_52500.
Acetyl-CoA => (S)-Malate. (S)-Malate + CoA <=> Acetyl-CoA + H2O + Glyoxylate (R00472, EC 2.3.3.9). Catalysed by malate synthase: glcB (MTOK_48930).
Pyruvate => Oxaloacetate. ATP + Pyruvate + HCO3- <=> ADP + Orthophosphate + Oxaloacetate (R00344, EC 6.4.1.1). Catalysed by pyruvate carboxylase: pyc (MTOK_39790).
Pyruvate => Acetate. Pyruvate + Ubiquinone + H2O <=> Acetate + Ubiquinol + CO2 (R03145, EC 1.2.5.1). Catalysed by pyruvate dehydrogenase (quinone): MTOK_38520.
Acetyl-CoA => Malonyl-CoA. ATP + Acetyl-CoA + HCO3- <=> ADP + Orthophosphate + Malonyl-CoA (R00742, EC 6.4.1.2). Catalysed by acetyl-CoA carboxylase biotin carboxyl carrier protein: MTOK_35720; acetyl-CoA/propionyl-CoA/long-chain acyl-CoA carboxylase, biotin carboxylase, biotin carboxyl carrier protein: MTOK_34930; acetyl-CoA/propionyl-CoA carboxylase carboxyl transferase subunit: MTOK_56290.
Acetyl-CoA <=> Acetate. Acetyl-CoA + Propanoate <=> Acetate + Propanoyl-CoA (R00928, EC 2.8.3.1). Catalysed by propionate CoA-transferase: MTOK_23800.
Acetyl-CoA => alpha-Isopropylmalate. alpha-Isopropylmalate + CoA <=> Acetyl-CoA + 3-Methyl-2-oxobutanoic acid + H2O (R01213, EC 2.3.3.13). Catalysed by 2-isopropylmalate synthase: leuA (MTOK_19680).
Phosphoenolpyruvate => Pyruvate. Nucleoside triphosphate + Pyruvate <=> NDP + Phosphoenolpyruvate (R02320, EC 2.7.1.40). Catalysed by pyruvate kinase: pyk.
Oxaloacetate <=> Phosphoenolpyruvate. GTP + Oxaloacetate <=> GDP + Phosphoenolpyruvate + CO2 (R00431, EC 4.1.1.32). Catalysed by phosphoenolpyruvate carboxykinase (GTP): pckG (MTOK_10620).
Oxaloacetate <=> Phosphoenolpyruvate. ITP + Oxaloacetate <=> IDP + Phosphoenolpyruvate + CO2 (R00726, EC 4.1.1.32). Catalysed by phosphoenolpyruvate carboxykinase (GTP): pckG.
(S)-Malate <=> Fumarate. (S)-Malate <=> Fumarate + H2O (R01082, EC 4.2.1.2). Catalysed by fumarate hydratase, class II: fumC_1 (MTOK_05220), fumC_2 (MTOK_36540).
(S)-Malate <=> Oxaloacetate. (S)-Malate + FAD <=> Oxaloacetate + FADH2 (R01257, EC 1.1.5.4). Catalysed by malate dehydrogenase (quinone): mqo (MTOK_40750).
(S)-Lactate => Pyruvate. (S)-Lactate + 2 Ferricytochrome c <=> Pyruvate + 2 Ferrocytochrome c + 2 H+ (R00196, EC 1.1.2.3). Catalysed by L-lactate dehydrogenase (cytochrome): lldD2 (MTOK_38090).
(S)-Lactate => Acetate. (S)-Lactate + Oxygen <=> Acetate + CO2 + H2O (R00319, EC 1.13.12.4). Catalysed by lactate 2-monooxygenase: MTOK_01750.
Ethanol <=> Acetaldehyde. Ethanol + NADP+ <=> Acetaldehyde + NADPH + H+ (R00746, EC 1.1.1.2). Catalysed by alcohol/geraniol dehydrogenase (NADP+): yjgB (MTOK_07050); alcohol dehydrogenase (NADP+): adhC2 (MTOK_38800).
Acetaldehyde <=> Acetyl-CoA. Acetaldehyde + CoA + NAD+ <=> Acetyl-CoA + NADH + H+ (R00228, EC 1.2.1.10). Catalysed by acetaldehyde dehydrogenase / alcohol dehydrogenase: MTOK_19350; acetaldehyde dehydrogenase: MTOK_07650, mhpF (MTOK_22750).
Acetaldehyde <=> Acetate. Acetaldehyde + NAD+ + H2O <=> Acetate + NADH + H+ (R00710, EC 1.2.1.3). Catalysed by aldehyde dehydrogenase (NAD+): MTOK_10460, MTOK_11470, MTOK_23600, MTOK_48680.
Acetaldehyde <=> Acetate. Acetaldehyde + NADP+ + H2O <=> Acetate + NADPH + H+ (R00711, EC 1.2.1.-). Catalysed by aldehyde dehydrogenase: MTOK_33030.
Ethanol <=> Acetaldehyde. Ethanol + NAD+ <=> Acetaldehyde + NADH + H+ (R00754, EC 1.1.1.1). Catalysed by S-(hydroxymethyl)glutathione dehydrogenase / alcohol dehydrogenase: MTOK_23530; acetaldehyde dehydrogenase / alcohol dehydrogenase: MTOK_19350; alcohol dehydrogenase, propanol-preferring: MTOK_27470, MTOK_37710, adhA (MTOK_50400).
(R)-S-Lactoylglutathione => (R)-Lactate. (R)-S-Lactoylglutathione + H2O <=> Glutathione + (R)-Lactate (R01736, EC 3.1.2.6). Catalysed by hydroxyacylglutathione hydrolase: MTOK_19260, MTOK_42980.

Compounds on the reference map, across all species
Pyruvate; Acetyl-CoA; Acetate; Oxaloacetate; Succinate; Formate; Thiamin diphosphate; Phosphoenolpyruvate; Malonyl-CoA; Acetaldehyde; Fumarate; (S)-Malate; (S)-Lactate; Acetyl phosphate; (R)-Lactate; Acetoacetyl-CoA; (S)-Lactaldehyde; Ethanol; Methylglyoxal; (R)-Lactaldehyde; (R)-2-Hydroxybutane-1,2,4-tricarboxylate; (R)-2-Ethylmalate; alpha-Isopropylmalate; Acetylenedicarboxylate; (R)-S-Lactoylglutathione; 2-Hydroxyethylenedicarboxylate; 2-(alpha-Hydroxyethyl)thiamine diphosphate; Acetyl adenylate; 2-Propylmalate; Enzyme N6-(lipoyl)lysine; Enzyme N6-(dihydrolipoyl)lysine; [Dihydrolipoyllysine-residue acetyltransferase] S-acetyldihydrolipoyllysine

Name of this pathway: Pyruvate metabolism - Mycolicibacterium tokaiense
KEGG pathway mty00620
Class: Metabolism > Carbohydrate metabolism

Modules complete in this genome
Phosphate acetyltransferase-acetate kinase pathway, acetyl-CoA => acetate (M00579)
CAM (Crassulacean acid metabolism), dark (M00168)
Pyruvate oxidation, pyruvate => acetyl-CoA (M00307)

Related pathways
Glycolysis / Gluconeogenesis; Citrate cycle (TCA cycle); Fatty acid biosynthesis; Alanine, aspartate and glutamate metabolism; Glycine, serine and threonine metabolism; Valine, leucine and isoleucine biosynthesis; Lysine biosynthesis; Glyoxylate and dicarboxylate metabolism; Propanoate metabolism; Butanoate metabolism; Nicotinate and nicotinamide metabolism; Biosynthesis of enediyne antibiotics
